EMBL GEMs Nesiotobacter exalbescens DSM 16456: Murein Biosynthesis
Organism: Nesiotobacter exalbescens DSM 16456
12 reactions and 7 genes.
The model file names no subsystems; reactions are grouped by the subsystem or pathway that their identifiers have in BiGG, VMH, KEGG or MetaCyc, so a group may be only a fragment of its pathway.

1. Murein D,D-carboxypeptidase (murein5p3p) (periplasm) (MDDCP5pp), EC 3.4.16.4
   H2O + Two linked disacharide pentapeptide and tripeptide murein units (uncrosslinked, middle of chain) → D-Alanine + Two linked disacharide tetrapeptide and tripeptide murein units (uncrosslinked, middle of chain)  (periplasm)
   Genes: WP_028481886.1 or WP_081657399.1

2. Murein L,D-carboxypeptidase (murein4p3p) (periplasm) (MLDCP2Bpp), EC 3.4.17.13
   H2O + Two linked disacharide tetrapeptide and tripeptide murein units (uncrosslinked, middle of chain) → D-Alanine + Two linked disacharide tripeptide murein units (uncrosslinked, middle of chain)  (periplasm)

3. Murein polymerizing transglycosylase (MPTG)
   2 Undecaprenyl-diphospho-N-acetylmuramoyl-(N-acetylglucosamine)-L-ala-D-glu-meso-2,6-diaminopimeloyl-D-ala-D-ala [cytosol] → 2 H+ [cytosol] + 2 Undecaprenyl diphosphate [cytosol] + Two linked disacharide pentapeptide murein units (uncrosslinked, middle of chain) [periplasm]
   Genes: WP_028480866.1 or WP_051268709.1 or WP_073833110.1 or WP_073833333.1

4. Murein crosslinking transpeptidase 1A:(A2pm->D-ala) (periplasm) (MCTP1App)
   Two linked disacharide pentapeptide murein units (uncrosslinked, middle of chain) → D-Alanine + Two disacharide linked murein units, pentapeptide crosslinked tetrapeptide (A2pm->D-ala) (middle of chain)  (periplasm)
   Genes: WP_073833333.1

5. Murein D,D-carboxypeptidase (murein5px4p) (periplasm) (MDDCP1pp), EC 3.4.16.4
   H2O + Two disacharide linked murein units, pentapeptide crosslinked tetrapeptide (A2pm->D-ala) (middle of chain) → D-Alanine + Two disacharide linked murein units, tetrapeptide corsslinked tetrapeptide (A2pm->D-ala) (middle of chain)  (periplasm)
   Genes: WP_028481886.1 or WP_081657399.1

6. Murein crosslinking transpeptidase 1B:(A2pm->A2pm) (periplasm) (MCTP1Bpp)
   Two linked disacharide pentapeptide murein units (uncrosslinked, middle of chain) → D-Alanyl-D-alanine + Two disacharide linked murein units, pentapeptide corsslinked tripeptide (A2pm->A2pm) (middle of chain)  (periplasm)
   Genes: WP_073833333.1

7. Murein D,D-carboxypeptidase (murein5p5p) (periplasm) (MDDCP3pp), EC 3.4.16.4
   H2O + Two linked disacharide pentapeptide murein units (uncrosslinked, middle of chain) → D-Alanine + Two linked disacharide pentapeptide and tetrapeptide murein units (uncrosslinked, middle of chain)  (periplasm)
   Genes: WP_028481886.1 or WP_081657399.1

8. Murein D,D-carboxypeptidase (murein5p4p) (periplasm) (MDDCP4pp), EC 3.4.16.4
   H2O + Two linked disacharide pentapeptide and tetrapeptide murein units (uncrosslinked, middle of chain) → D-Alanine + Two linked disacharide tetrapeptide murein units (uncrosslinked, middle of chain)  (periplasm)
   Genes: WP_028481886.1 or WP_081657399.1

9. Murein L,D-carboxypeptidase (murein4p4p) (periplasm) (MLDCP1Bpp), EC 3.4.17.13
   H2O + Two linked disacharide tetrapeptide murein units (uncrosslinked, middle of chain) → D-Alanine + Two linked disacharide tetrapeptide and tripeptide murein units (uncrosslinked, middle of chain)  (periplasm)

10. Murein polymerizing transglycosylase 2 (three linked units) (MPTG2)
   Undecaprenyl-diphospho-N-acetylmuramoyl-(N-acetylglucosamine)-L-ala-D-glu-meso-2,6-diaminopimeloyl-D-ala-D-ala [cytosol] + Two linked disacharide pentapeptide murein units (uncrosslinked, middle of chain) [periplasm] → H+ [cytosol] + Undecaprenyl diphosphate [cytosol] + Three linked disacharide pentapeptide murein units (uncrosslinked, middle of chain) [periplasm]
   Genes: WP_036489156.1 or WP_073833333.1

11. Murein crosslinking transpeptidase 1A:(A2pm->D-ala) (periplasm) (MCTP2App)
   Three linked disacharide pentapeptide murein units (uncrosslinked, middle of chain) → 2 D-Alanine + Three disacharide linked murein units (pentapeptide crosslinked tetrapeptide (A2pm->D-ala) tetrapeptide corsslinked tetrapeptide (A2pm->D-ala)) (middle of chain)  (periplasm)
   Genes: WP_073833333.1

12. Murein D,D-carboxypeptidase (murein5px4px4p) (periplasm) (MDDCP2pp), EC 3.4.16.4
   H2O + Three disacharide linked murein units (pentapeptide crosslinked tetrapeptide (A2pm->D-ala) tetrapeptide corsslinked tetrapeptide (A2pm->D-ala)) (middle of chain) → D-Alanine + Three disacharide linked murein units (tetrapeptide crosslinked tetrapeptide (A2pm->D-ala) & tetrapeptide corsslinked tetrapeptide (A2pm->D-ala)) (middle of chain)  (periplasm)
   Genes: WP_028481886.1 or WP_081657399.1

Genes: WP_073833333.1, WP_028481886.1, WP_081657399.1, WP_028480866.1, WP_051268709.1, WP_073833110.1, WP_036489156.1